Fructose and mannose metabolism in Actinomyces cardiffensis F0333
Subsystem of AGORA2 Actinomyces cardiffensis F0333, a genome-scale metabolic model of Actinomyces cardiffensis F0333, version 2.01. It holds 7 reactions and 8 genes.

1. L-fucose isomerase (FCI), EC 5.3.1.25
   L-fucose <=> L-fuculose  (cytosol)
   Genes: g.32379.CDS.1088

2. Phosphomannomutase (PMANM), EC 5.4.2.8
   D-Mannose 1-phosphate <=> D-Mannose 6-phosphate  (cytosol)
   Genes: g.32379.CDS.639

3. rhamnulokinase (RMK), EC 2.7.1.5
   ATP + L-Rhamnulose => ADP + H+ + L-Rhamnulose 1-phosphate  (cytosol)
   Genes: g.32379.CDS.1046

4. xylose isomerase (XYLI2), EC 5.3.1.5
   D-glucose <=> D-Fructose  (cytosol)
   Genes: g.32379.CDS.830

5. Hexokinase (D-Fructose:ATP) (HEX7), EC 2.7.1.1, 2.7.1.4
   ATP + D-Fructose => ADP + D-Fructose 6-phosphate + H+  (cytosol)
   Genes: g.32379.CDS.176

6. Ketohexokinase (KHK), EC 2.7.1.3
   ATP + D-Fructose => ADP + D-Fructose 1-phosphate + H+  (cytosol)
   Genes: g.32379.CDS.99 or g.32379.CDS.162

7. D-Fructose 1-Phosphate D-Glyceraldehyde-3-Phosphate-Lyase (FBA2), EC 4.1.2.13
   D-Fructose 1-phosphate <=> Dihydroxyacetone phosphate + D-Glyceraldehyde  (cytosol)
   Genes: g.32379.CDS.727

Genes: g.32379.CDS.727, g.32379.CDS.1088, g.32379.CDS.176, g.32379.CDS.99, g.32379.CDS.162, g.32379.CDS.639, g.32379.CDS.1046, g.32379.CDS.830